KBase model GCF_000970025.1: Histidine metabolism
Organism: Methanosarcina barkeri MS
11 reactions and 10 genes.
The model file names no subsystems; reactions are grouped by the subsystem or pathway that their identifiers have in BiGG, VMH, KEGG or MetaCyc, so a group may be only a fragment of its pathway.

1. 5-Amino-2-oxopentanoate:2-oxoglutarate aminotransferase (rxn02320_c0), EC 2.6.1.9
   2-Oxoglutarate + L-histidinol-phosphate <=> L-Glutamate + imidazole acetol-phosphate  (cytosol)
   Genes: hisC [MSBRM_RS00650]
   KEGG R03243

2. 1-(5-phospho-D-ribosyl)-ATP:diphosphate phospho-alpha-D-ribosyl-transferase (rxn00789_c0), EC 2.4.2.17
   ATP + PRPP => PPi + H+ + Phosphoribosyl-ATP  (cytosol)
   Genes: hisG [MSBRM_RS01285]
   KEGG R01071

3. Phosphoribosyl-ATP pyrophosphohydrolase (rxn02834_c0), EC 3.6.1.31
   H2O + Phosphoribosyl-ATP => PPi + 2 H+ + Phosphoribosyl-AMP  (cytosol)
   Genes: hisI [MSBRM_RS04705] and hisE [MSBRM_RS11965]
   KEGG R04035

4. 1-(5-phospho-D-ribosyl)-AMP 1,6-hydrolase (rxn02835_c0), EC 3.5.4.19
   H2O + Phosphoribosyl-AMP <=> phosphoribosylformiminoaicar-phosphate  (cytosol)
   Genes: hisI [MSBRM_RS04705] and hisE [MSBRM_RS11965]
   KEGG R04037

5. N-(5'-Phospho-D-ribosylformimino)-5-amino-1- (5''-phospho-D-ribosyl)-4-imidazolecarboxamide ketol-isomerase (rxn03175_c0), EC 5.3.1.16
   H+ + phosphoribosylformiminoaicar-phosphate <=> phosphoribulosylformimino-AICAR-phosphate  (cytosol)
   Genes: hisA [MSBRM_RS01290]
   KEGG R04640

6. Imidazole-glycerol-3-phosphate synthase (rxn03135_c0), EC 2.4.2.-, 4.1.3.-, 4.3.2.10
   L-Glutamine + phosphoribulosylformimino-AICAR-phosphate => L-Glutamate + 2 H+ + D-erythro-imidazol-glycerol-phosphate + AICAR  (cytosol)
   Genes: hisH [MSBRM_RS04630] and hisF [MSBRM_RS02370]
   KEGG R04558

7. D-erythro-1-(Imidazol-4-yl)glycerol 3-phosphate hydro-lyase (rxn02473_c0), EC 4.2.1.19
   D-erythro-imidazol-glycerol-phosphate => H2O + imidazole acetol-phosphate  (cytosol)
   Genes: hisB [MSBRM_RS01295]
   KEGG R03457

8. Imidazole acetaldehyde:NAD+ oxidoreductase (rxn02853_c0), EC 1.2.1.3
   H2O + NAD + Imidazole acetaldehyde => NADH + 2 H+ + 4-Imidazoleacetate  (cytosol)
   Genes: MSBRM_RS06630
   KEGG R04065

9. L-Histidinol-phosphate phosphohydrolase (rxn02160_c0), EC 3.1.3.15
   H2O + L-histidinol-phosphate => Phosphate + L-Histidinol  (cytosol)
   KEGG R03013

10. L-Histidinol:NAD+ oxidoreductase (rxn02159_c0), EC 1.1.1.23
   NAD + L-Histidinol <=> NADH + H+ + L-Histidinal  (cytosol)
   Genes: hisD [MSBRM_RS06760]
   KEGG R03012

11. L-Histidinal:NAD+ oxidoreductase (rxn00863_c0), EC 1.1.1.23
   H2O + NAD + L-Histidinal => NADH + 2 H+ + L-Histidine  (cytosol)
   Genes: hisD [MSBRM_RS06760]
   KEGG R01163

Genes: hisC, hisG, hisD, hisI, hisE, hisA, hisH, hisF, MSBRM_RS06630, hisB